# Predicted complex ZNF554-ZNF808
Organism: Homo sapiens
Complex Portal accession: CPX-17068

Components:
- ZNF554 (Zinc finger protein 554, UniProt Q86TJ5)
- ZNF808 (Zinc finger protein 808, UniProt Q8N4W9)

hu.MAP: huMAP3_02675.1
Evidence: machine learning method evidence used in automatic assertion (ECO:0008004)